Molybdopterin biosynthesis in Piloderma croceum F 1598

Class: Cofactor biosynthesis. Proteins placed by automatic annotation (unreviewed entries).

Member: molybdopterin molybdotransferase (EC 2.10.1.1); molybdopterin adenylyltransferase (EC 2.7.7.75). Genes: PILCRDRAFT_826433 (A0A0C3F9K4)
  adenylyl-molybdopterin + molybdate = Mo-molybdopterin + AMP + H(+) [RHEA:35047]
  molybdopterin + ATP + H(+) = adenylyl-molybdopterin + diphosphate [RHEA:31331]
Member: cyclic pyranopterin monophosphate synthase (EC 4.6.1.17); GTP 3',8-cyclase (EC 4.1.99.22). Genes: PILCRDRAFT_62019 (A0A0C3CGF4)
  (8S)-3',8-cyclo-7,8-dihydroguanosine 5'-triphosphate = cyclic pyranopterin phosphate + diphosphate [RHEA:49580]
  GTP + AH2 + S-adenosyl-L-methionine = (8S)-3',8-cyclo-7,8-dihydroguanosine 5'-triphosphate + 5'-deoxyadenosine + L-methionine + A + H(+) [RHEA:49576]
